Organism: Musa balbisiana
Source: MbalbisianaCyc enzyme list, placed on PMN pathways by enzyme name (computationally predicted pathway/genome database)

Steps:
1. 2 ATP + L-glutamine + hydrogen carbonate + H2O => L-glutamate + carbamoyl phosphate + 2 ADP + phosphate + 2 H+ (EC 6.3.5.5)
   enzyme: carbamoyl phosphate synthetase, encoded by ITC1587_BCHR3_G07831, ITC1587_BCHR6_G16543
2. L-aspartate + carbamoyl phosphate => H+ + N-carbamoyl-L-aspartate + phosphate (EC 2.1.3.2)
   enzyme: aspartate carbamoyltransferase, encoded by ITC1587_BCHR3_G08004
3. H+ + N-carbamoyl-L-aspartate => (S)-dihydroorotate + H2O (EC 3.5.2.3)
   enzyme: dihydroorotase, encoded by ITC1587_BCHR2_G03924
4. an electron-transfer quinone + (S)-dihydroorotate [in] => an electron-transfer quinol + orotate [in] (EC 1.3.5.2; location: inner membrane (sensu Gram-negative Bacteria))
   enzyme: dihydroorotate dehydrogenase, encoded by ITC1587_BCHR3_G05175, ITC1587_BCHR1_G01337
5. 5-phospho-α-D-ribose 1-diphosphate + orotate => orotidine 5'-phosphate + diphosphate (EC 2.4.2.10)
   enzyme: orotate phosphoribosyltransferase, encoded by ITC1587_BCHR8_G24626
6. orotidine 5'-phosphate + H+ => UMP + CO2 (EC 4.1.1.23)
   enzyme: orotidine-5'-phosphate decarboxylase, encoded by ITC1587_BCHR8_G24626
7. ATP + UMP => ADP + UDP (EC 2.7.4.22, 2.7.4.14)
   enzyme: UMP kinase, encoded by ITC1587_BCHR10_G29524, ITC1587_BCHR2_G04901, ITC1587_BCHR10_G30280, ITC1587_BCHR10_G30311, ITC1587_BCHR6_G15973, ITC1587_BCHR4_G09434, ITC1587_BCHR4_G09494, ITC1587_BCHR4_G10313
8. ATP + UDP => ADP + UTP (EC 2.7.4.6)
   no enzyme is linked to this step in the database
9. ATP + UTP + L-glutamine + H2O => 2 H+ + ADP + phosphate + CTP + L-glutamate (EC 6.3.4.2)
   enzyme: CTP synthetase, encoded by ITC1587_BCHR6_G16068, ITC1587_BCHR3_G07759, ITC1587_BCHR6_G16648, ITC1587_BCHR3_G08333, ITC1587_BCHR7_G21197, ITC1587_BCHR6_G18417, ITC1587_BCHR8_G21818, ITC1587_BCHR8_G24231, ITC1587_BCHR1_G02780

Genes (24): ITC1587_BCHR3_G07831, ITC1587_BCHR6_G16543, ITC1587_BCHR3_G08004, ITC1587_BCHR2_G03924, ITC1587_BCHR3_G05175, ITC1587_BCHR1_G01337, ITC1587_BCHR8_G24626, ITC1587_BCHR10_G29524, ITC1587_BCHR2_G04901, ITC1587_BCHR10_G30280, ITC1587_BCHR10_G30311, ITC1587_BCHR6_G15973, ITC1587_BCHR4_G09434, ITC1587_BCHR4_G09494, ITC1587_BCHR4_G10313, ITC1587_BCHR6_G16068, ITC1587_BCHR3_G07759, ITC1587_BCHR6_G16648, ITC1587_BCHR3_G08333, ITC1587_BCHR7_G21197, ITC1587_BCHR6_G18417, ITC1587_BCHR8_G21818, ITC1587_BCHR8_G24231, ITC1587_BCHR1_G02780

The pathway described above is: superpathway of pyrimidine ribonucleotides de novo biosynthesis

Identifier: PWY0-162
Synonyms: pyrimidine biosynthesis
Pathway class: Pyrimidine Ribonucleotide De Novo Biosynthesis
Part of: superpathway of pyrimidine deoxyribonucleotides de novo biosynthesis
Sub-pathways: UTP and CTP de novo biosynthesis; UMP biosynthesis I
Linked pathways: L-glutamine -> L-glutamine biosynthesis I; L-aspartate -> L-aspartate biosynthesis; CTP -> UTP and CTP dephosphorylation I -> pyrimidine deoxyribonucleotides de novo biosynthesis I
Evidence in the reference record: computational

Summary (from the reference record of this pathway):
General Background Pyrimidine and purine nucleoside triphosphates are the activated precursors of DNA and RNA. The pyrimidine deoxyribonucleoside triphosphates dCTP and dTTP are incorporated into DNA while the ribonucleoside triphosphates CTP and UTP are incorporated into RNA. In addition, their diphosphates form activated derivatives of other molecules, such as UDP-α-D-glucose, CMP-3-deoxy-β-D-manno-octulosonate and dTDP-α-D-fucopyranose, for use in biosynthesis of polysaccharides, glycoproteins and phospholipids [PMID 9576794, 12369616, 16024685, 16669783]. In addition to de novo biosynthesis, salvage pathways reutilize exogenous free bases and nucleosides and some of the resulting pyrimidine nucleotides can enter the de novo biosynthesis pathways (see pyrimidine ribonucleosides salvage I, pyrimidine nucleobases salvage I and pyrimidine deoxyribonucleosides salvage). The de novo biosynthetic pathways consume relatively large amounts of high energy phosphate and reducing power, and thus organisms prefer to use salvage pathways when possible. However, the de novo biosynthetic pathways are necessary when exogenous precursors are limiting. In order to conserve resources, the de novo pathways are regulated both by allosteric enzymes and at the gene expression level. These essential, evolutionarily conserved biosynthetic and salvage pathways are found in both prokaryotes and eukaryotes. The pyrimidine nucleotide de novo biosynthetic pathway derives in part from the central metabolic precursors oxaloacetate and D-ribose 5-phosphate. L-aspartate, a precursor of pyrimidine ribonucleotides, is derived from oxaloacetate, which is generated in the TCA cycle. About This Pathway The de novo biosynthesis of UMP appears to be one of the most ancient biochemical pathways as it is evolutionary conserved in all species. The pathway converts hydrogencarbonate, L-glutamine, L-aspartate and 5-phospho-α-D-ribose 1-diphosphate (PRPP) to UMP (UMP), a pyrimidine nucleotide that can be subsequently converted to all other pyrimidine nucleotides. The enzyme UMP kinase catalyzes the phosphorylation of UMP to form UDP. The eukaryotic enzyme also catalyzes the phosphorylation of CMP to CDP, and was thus named UMP/CMP kinase [PMID 15604701]. The penultimate enzyme in this pathway, nucleoside diphosphate kinase (NDK), catalyzes a reaction in which the terminal phosphate of a nucleoside triphosphate is transferred to a nucleoside diphosphate - in this case, the transfer of a phosphate from the purine ATP to the pyrimidine UDP, forming UTP. The enzyme has a broad substrate specificity, and is involved in the biosynthesis of several nucleoside-triphosphates, including formation of CTP from CDP. Interconversion between thymidine and cytidine nucleotides is possible only at the level of nucleoside triphosphates, by the glutamine (or ammonia)-dependent enzyme CTP synthase.
